Polycyclic aromatic hydrocarbon degradation - Mycobacterium gallinarum
KEGG pathway mgau00624
Organism: Mycobacterium gallinarum (Prokaryotes > Bacteria > Actinomycetota > Mycobacterium)
Genes are placed on KEGG's reference pathway by orthology. The organism may not use every step.
Class: Metabolism > Xenobiotics biodegradation and metabolism

## Reactions
- Phthalate => cis-4,5-Dihydroxycyclohexa-1(6),2-diene-1,2-dicarboxylate. Phthalate + Oxygen + NADH + H+ <=> cis-4,5-Dihydroxycyclohexa-1(6),2-diene-1,2-dicarboxylate + NAD+ (R03630, EC 1.14.12.7). Catalysed by phthalate 4,5-dioxygenase: MGALJ_59780.
- cis-4,5-Dihydroxycyclohexa-1(6),2-diene-1,2-dicarboxylate => 4,5-Dihydroxyphthalate. cis-4,5-Dihydroxycyclohexa-1(6),2-diene-1,2-dicarboxylate + NAD+ <=> 4,5-Dihydroxyphthalate + NADH + H+ (R05275, EC 1.3.1.64). Catalysed by phthalate 4,5-cis-dihydrodiol dehydrogenase: MGALJ_00490.
- 3,4-Dihydroxyphthalate => 3,4-Dihydroxybenzoate. 3,4-Dihydroxyphthalate <=> 3,4-Dihydroxybenzoate + CO2 (R01634, EC 4.1.1.69). Catalysed by 3,4-dihydroxyphthalate decarboxylase: MGALJ_00520.
- 3,4-Dihydroxybenzoate => 3-Carboxy-cis,cis-muconate. 3,4-Dihydroxybenzoate + Oxygen <=> 3-Carboxy-cis,cis-muconate (R01631, EC 1.13.11.3). Catalysed by protocatechuate 3,4-dioxygenase, alpha subunit: pcaG_1 (MGALJ_00180), pcaG_2 (MGALJ_11420); protocatechuate 3,4-dioxygenase, beta subunit: pcaH (MGALJ_11410).
- Phenanthrene => (+)-cis-3,4-Dihydrophenanthrene-3,4-diol. Phenanthrene + NADH + H+ + Oxygen <=> (+)-cis-3,4-Dihydrophenanthrene-3,4-diol + NAD+ (R05843, EC 1.13.11.-). Catalysed by PAH dioxygenase large subunit: hcaE_1 (MGALJ_00110); PAH dioxygenase small subunit: MGALJ_00050, MGALJ_00100, MGALJ_00340.
- (+)-cis-3,4-Dihydrophenanthrene-3,4-diol => Phenanthrene-3,4-diol. (+)-cis-3,4-Dihydrophenanthrene-3,4-diol + NAD+ <=> Phenanthrene-3,4-diol + NADH + H+ (R04151, EC 1.3.1.49). Catalysed by cis-3,4-dihydrophenanthrene-3,4-diol dehydrogenase: hcaB_1 (MGALJ_00530).
- Phenanthrene-3,4-diol => 2-Hydroxy-2H-benzo[h]chromene-2-carboxylate. Phenanthrene-3,4-diol + Oxygen <=> 2-Hydroxy-2H-benzo[h]chromene-2-carboxylate (R05650, EC 1.13.11.-). Catalysed by extradiol dioxygenase: hsaC (MGALJ_00010), MGALJ_00540.
- cis-4-(1'-Hydroxynaphth-2'-yl)-2-oxobut-3-enoate => 1-Hydroxy-2-naphthaldehyde. cis-4-(1'-Hydroxynaphth-2'-yl)-2-oxobut-3-enoate + H2O <=> 1-Hydroxy-2-naphthaldehyde + Pyruvate (R05648, EC 4.1.2.-). Catalysed by hydratase-aldolase: MGALJ_00030.
- 1-Hydroxy-2-naphthaldehyde => 1-Hydroxy-2-naphthoate. 1-Hydroxy-2-naphthaldehyde + NAD+ + H2O <=> 1-Hydroxy-2-naphthoate + NADH + H+ (R05649, EC 1.2.1.-). Catalysed by aldehyde dehydrogenase: MGALJ_00080.
- 2-Carboxybenzaldehyde => Phthalate. 2-Carboxybenzaldehyde + NAD+ + H2O <=> Phthalate + NADH + H+ (R05643, EC 1.2.1.78). Catalysed by 2-formylbenzoate dehydrogenase: MGALJ_00300.
